# Mycolic acid biosynthesis - Myxococcus landrumensis
KEGG pathway mlan00074
Organism: Myxococcus landrumensis (Prokaryotes > Bacteria > Myxococcota > Myxococcus)
Projected from a reference pathway through KEGG orthologs, so not all of it need apply to this organism.
Only part of this genome's gene assignments is listed here.
Class: Metabolism > Lipid metabolism

Mycolic acids are alpha-alkyl, beta-hydroxy long-chain fatty acids, which are essential components of the cell walls of mycobacteria and related bacteria such as Nocardia and Rhodococcus. The structures of mycolic acids are composed of a meromycolic chain and an alpha-branch. Functional groups and carbon chain lengths vary depending on the genus, species and strain levels of bacteria. Corynebacteria also synthesize mycolic acids, called corynomycolic acids, which are shorter and less modified than mycobacterial mycolic acids. In mycobacteria, the biosynthetic pathway starts with de novo synthesis and elongation of fatty acids by FAS I and FAS II, respectively. FAS II products undergo further elongation, desaturation and modification to produce meromycolic acids, while carboxylation of very-long-chain acyl-CoA further elongated by FAS I yields carboxyacyl-CoA (alpha-branch). Mycolic beta-ketoester formed by condensation of the activated meromycolic chain and the carboxylated acyl chain, upon reduction, leads to the mature mycolate, TMM (trehalose monomycolate). Mycolyltransferase (Ag85) then catalyzes the transfer of a mycolate from TMM to the cell wall arabinogalactan and to other TMMs to form mAGP and TDM (trehalose dimycolate), respectively.

Reactions
- Malonyl-CoA + Acyl-carrier protein => Malonyl-[acyl-carrier protein]. Malonyl-CoA + Acyl-carrier protein <=> CoA + Malonyl-[acyl-carrier protein] (R01626, EC 2.3.1.39). Catalysed by [acyl-carrier-protein] S-malonyltransferase: fabD (JY572_00480), fabD (JY572_02840).
- Long-chain trans-2-enoyl-[acyl-carrier protein] => Long-chain acyl-[acyl-carrier protein]. Long-chain acyl-[acyl-carrier protein] + NAD+ <=> Long-chain trans-2-enoyl-[acyl-carrier protein] + NADH + H+ (R13261, EC 1.3.1.118). Catalysed by meromycolic acid enoyl-[acyl-carrier protein] reductase: fabI (JY572_33810).
- Very-long-chain trans-2-enoyl-[acyl-carrier protein] => Very-long-chain acyl-[acyl-carrier protein]. Very-long-chain acyl-[acyl-carrier protein] + NAD+ <=> Very-long-chain trans-2-enoyl-[acyl-carrier protein] + NADH + H+ (R13265, EC 1.3.1.118). Catalysed by meromycolic acid enoyl-[acyl-carrier protein] reductase: fabI.
- Ultra-long-chain mono-unsaturated trans-2-enoyl-[acyl-carrier protein] => Ultra-long-chain mono-unsaturated acyl-[acyl-carrier protein]. Ultra-long-chain mono-unsaturated acyl-[acyl-carrier protein] + NAD+ <=> Ultra-long-chain mono-unsaturated trans-2-enoyl-[acyl-carrier protein] + NADH + H+ (R13269, EC 1.3.1.118). Catalysed by meromycolic acid enoyl-[acyl-carrier protein] reductase: fabI.
- Ultra-long-chain di-unsaturated trans-2-enoyl-[acyl-carrier protein] => Ultra-long-chain di-unsaturated acyl-[acyl-carrier protein]. Ultra-long-chain di-unsaturated acyl-[acyl-carrier protein] + NAD+ <=> Ultra-long-chain di-unsaturated trans-2-enoyl-[acyl-carrier protein] + NADH + H+ (R13273, EC 1.3.1.118). Catalysed by meromycolic acid enoyl-[acyl-carrier protein] reductase: fabI.
- Apo-[acyl-carrier protein] => Acyl-carrier protein. CoA + Apo-[acyl-carrier protein] <=> Adenosine 3',5'-bisphosphate + Acyl-carrier protein (R01625, EC 2.7.8.7). Catalysed by holo-[acyl-carrier protein] synthase: acpS (JY572_02405).
